Coumarin biosynthesis (via 2-coumarate)

Organism: Coffea canephora
Source: Plant Reactome R-CCN-1119284; GO: coumarin biosynthetic process (GO:0009805)

Inferred computationally, by protein orthology, from the curated rice pathway; names of forms and residue numbers follow that pathway's proteins.

Parent pathway: Secondary metabolism

Steps:

Step 1: coumarinic acid-beta-D-glucoside+H2O->coumarinate+beta-D-glucose
coumarinic acid-beta-D-glucoside + H2O => coumarinate + beta-D-glucose
Takes place in: cytosol
Enzyme or catalyst: GSCOC_T00022450001, beta-glucosidase activity (EC 3.2.1.21)
Where:
  coumarinic acid-beta-D-glucoside = 2-(beta-D-glucosyloxy)-cis-cinnamic acid
  coumarinate = 2-(beta-D-glucosyloxy)-cis-cinnamate
  beta-D-glucose = D-glucopyranose

Genes (1): GSCOC_T00022450001